Organism: Oryza sativa ssp. indica
Source: MapMan bin assignment (PLAZA 5.0)

Dynamin (3):
OsR498G0611996700.01, OsR498G0816110300.01, OsR498G0204736200.01

MapMan bin: Vesicle trafficking > post-Golgi trafficking > clathrin coated vesicle (CCV) machinery > CCV plasma membrane detachment
Identifier: 22.3.1.9
Parent bin: Vesicle trafficking > post-Golgi trafficking > clathrin coated vesicle (CCV) machinery
Child terms with annotated genes: Vesicle trafficking > post-Golgi trafficking > clathrin coated vesicle (CCV) machinery > CCV plasma membrane detachment > dynamin (DRP2) (3)
